MapMan bin: Cell cycle organisation > organelle division > mitochondrion and peroxisome division > dynamin-like protein (DRP3)
Species: Lupinus albus
Database: MapMan bin assignment (PLAZA 5.0)
Identifier: 13.6.2.1
Parent bin: Cell cycle organisation > organelle division > mitochondrion and peroxisome division

Genes assigned to this bin (4):
- Lalb_Chr20g0122931
- Lalb_Chr05g0217841
- Lalb_Chr18g0060391
- Lalb_Chr15g0090321
